Organism: Gossypium hirsutum
Source: MapMan bin assignment (PLAZA 5.0)

Monomeric carboxylase (3):
Gohir.A01G186450, Gohir.D01G183100, Gohir.D05G269700

Polymeric carboxylase complex (30):
Gohir.A09G010300, Gohir.D13G117700, Gohir.A03G021200, Gohir.D04G128300, Gohir.D09G009400, Gohir.D13G092201, Gohir.A06G112900, Gohir.1Z050266, Gohir.A13G013900, Gohir.D06G117600, Gohir.D13G015100, Gohir.D06G166101, Gohir.A05G371600, Gohir.A13G014000, Gohir.D10G075100, Gohir.A04G087900, Gohir.A06G160150, Gohir.D13G043800, Gohir.1Z049999, Gohir.D02G102300, Gohir.D13G015200, Gohir.A07G163654, Gohir.D04G044101, Gohir.D12G109100, Gohir.A13G114900,
Gohir.A02G087400, Gohir.A13G086290, Gohir.D03G147600, Gohir.A12G105200, Gohir.A10G076300

MapMan bin: Lipid metabolism > fatty acid biosynthesis > acetyl-CoA carboxylation
Identifier: 5.1.3
Parent bin: Lipid metabolism > fatty acid biosynthesis
Child terms with annotated genes: Lipid metabolism > fatty acid biosynthesis > acetyl-CoA carboxylation > monomeric acetyl-CoA carboxylase (3); Lipid metabolism > fatty acid biosynthesis > acetyl-CoA carboxylation > polymeric acetyl-CoA carboxylase complex (30)
